EMBL GEMs Vibrio panuliri CAIM 703: Citric Acid Cycle
Organism: Vibrio panuliri CAIM 703
12 reactions and 19 genes.
The model file names no subsystems; reactions are grouped by the subsystem or pathway that their identifiers have in BiGG, VMH, KEGG or MetaCyc, so a group may be only a fragment of its pathway.

- Fumarate + Menaquinol 8 => Menaquinone 8 + Succinate in the cytosol. Fumarate reductase, encoded by WP_075711185.1 and WP_075711187.1 and WP_075711189.1 and WP_075711191.1.
- ATP + CoA + Succinate <=> ADP + Phosphate + Succinyl-CoA in the cytosol. Succinyl-CoA synthetase (ADP-forming) (EC 6.2.1.5), encoded by WP_075706710.1 and WP_075706711.1.
- 2-Demethylmenaquinol 8 + Fumarate => 2-Demethylmenaquinone 8 + Succinate in the cytosol. Fumarate reductase (EC 1.3.99.1), encoded by WP_075711185.1 and WP_075711187.1 and WP_075711189.1 and WP_075711191.1.
- Fumarate + H2O <=> L-Malate in the cytosol. Fumarase (EC 4.2.1.2), encoded by WP_075705960.1 or WP_075707667.1.
- L-Malate + NAD+ <=> H+ + NADH + Oxaloacetate in the cytosol. Malate dehydrogenase (EC 1.1.1.37), encoded by WP_075709801.1.
- Acetyl-CoA + H2O + Oxaloacetate => Citrate + CoA + H+ in the cytosol. Citrate synthase (EC 2.3.3.3), encoded by WP_075706704.1.
- Citrate <=> Isocitrate in the cytosol. Aconitase (EC 4.2.1.3), encoded by WP_075709853.1.
- Cis-Aconitate + H2O <=> Isocitrate in the cytosol. Aconitase (half-reaction B, Isocitrate hydro-lyase) (EC 4.2.1.3), encoded by WP_075709853.1.
- Isocitrate + NADP+ <=> 2-Oxoglutarate + CO2 + NADPH in the cytosol. Isocitrate dehydrogenase (NADP) (EC 1.1.1.42), encoded by WP_075709158.1.
- 2-Oxoglutarate + CoA + NAD+ => CO2 + NADH + Succinyl-CoA in the cytosol. 2-Oxogluterate dehydrogenase (EC 2.3.1.61), encoded by WP_075706708.1 and WP_075706709.1 and WP_075709836.1.
- Citrate <=> Cis-Aconitate + H2O in the cytosol. Aconitase (half-reaction A, Citrate hydro-lyase) (EC 4.2.1.3), encoded by WP_075709853.1.
- FADH2 + Fumarate => FAD + Succinate in the cytosol. Succinate dehydrogenase (EC 1.3.5.1), encoded by WP_075650506.1 and WP_075706705.1 and WP_075706706.1 and WP_075706707.1.